Pathway: Homologous recombination - Sporosarcina sp. P33
KEGG pathway spor03440
Organism: Sporosarcina sp. P33 (Prokaryotes > Bacteria > Bacilli > Sporosarcina)
Derived from the reference map by orthology, which does not show that the pathway is active here.
Class: Genetic Information Processing > Replication and repair

Homologous recombination (HR) is essential for the accurate repair of DNA double-strand breaks (DSBs), potentially lethal lesions. HR takes place in the late S-G2 phase of the cell cycle and involves the generation of a single-stranded region of DNA, followed by strand invasion, formation of a Holliday junction, DNA synthesis using the intact strand as a template, branch migration and resolution. It is investigated that RecA/Rad51 family proteins play a central role. The breast cancer susceptibility protein Brca2 and the RecQ helicase BLM (Bloom syndrome mutated) are tumor suppressors that maintain genome integrity, at least in part, through HR.

[Genes]
- SporoP33_05970: ATP-dependent DNA helicase PcrA [K03657; EC 5.6.2.4]
- SporoP33_09875: hypothetical protein [K03657; EC 5.6.2.4]
- SporoP33_00405: DNA repair protein RecN [K03631]
- SporoP33_14510: polyribonucleotide nucleotidyltransferase [K00962; EC 2.7.7.8]
- SporoP33_02640: hypothetical protein [K03546]
- SporoP33_02645: exonuclease sbcCD subunit
- SporoP33_01270: single-stranded-DNA-specific exonuclease RecJ [K07462; EC 3.1.-.-]
- SporoP33_02020: ATP-dependent DNA helicase RecQ [K03654; EC 5.6.2.4]
- SporoP33_15010: hypothetical protein [K03654; EC 5.6.2.4]
- SporoP33_04650: single-stranded DNA-binding protein [K03111]
- SporoP33_09150: single-stranded DNA-binding protein [K03111]
- SporoP33_09255: DNA replication/repair protein RecF [K03629]
- SporoP33_15715: DNA repair protein RecO [K03584]
- SporoP33_09385: recombination protein RecR [K06187]
- SporoP33_14610: DNA recombination/repair protein RecA [K03553]
- SporoP33_05295: recombinase RecA [K03565]
- SporoP33_02225: DNA polymerase I [K02335; EC 2.7.7.7]
- SporoP33_01340: Holliday junction DNA helicase RuvA [K03550]
- SporoP33_01335: Holliday junction DNA helicase RuvB [K03551; EC 5.6.2.4]
- SporoP33_14090: ATP-dependent DNA helicase RecG [K03655; EC 5.6.2.4]
- SporoP33_15280: Holliday junction resolvase RecU [K03700]
- SporoP33_09855: DNA topoisomerase III [K03169; EC 5.6.2.1]
- SporoP33_10040: DNA topoisomerase III [K03169; EC 5.6.2.1]
- SporoP33_15470: hypothetical protein [K03581; EC 3.1.11.5]
- SporoP33_13195: helicase-exonuclease AddAB subunit AddA [K16898; EC 5.6.2.4, 3.1.-.-]
- SporoP33_13190: helicase-exonuclease AddAB subunit AddB [K16899; EC 5.6.2.4, 3.1.-.-]
- SporoP33_14030: primosomal protein N' [K04066; EC 5.6.2.4]
- SporoP33_09125: replicative DNA helicase [K02314; EC 5.6.2.3]
- SporoP33_04660: hypothetical protein [K02315]
- SporoP33_15260: DNA replication protein [K02086]
- SporoP33_02200: hypothetical protein [K03346]
- SporoP33_02195: primosomal protein DnaI [K11144]
- SporoP33_15735: DNA primase [K02316; EC 2.7.7.101]
- SporoP33_02305: hypothetical protein [K02337; EC 2.7.7.7]
- polC (SporoP33_14455): PolC-type DNA polymerase III [K03763; EC 2.7.7.7]
- SporoP33_09245: DNA polymerase III subunit beta [K02338; EC 2.7.7.7]
- SporoP33_09375: DNA polymerase III subunit gamma/tau [K02343; EC 2.7.7.7]
- SporoP33_15585: DNA polymerase III subunit delta [K02340; EC 2.7.7.7]
- SporoP33_09485: DNA polymerase III subunit delta' [K02341; EC 2.7.7.7]
- SporoP33_02610: DNA polymerase III subunit epsilon [K02342; EC 2.7.7.7]
- SporoP33_06490: hypothetical protein [K02342; EC 2.7.7.7]
